One subsystem of AGORA2 Sediminibacterium salmoneum NBRC 103935, a genome-scale metabolic model of Sediminibacterium salmoneum NBRC 103935, version 2.01: 3 reactions and 1 gene.

1. raffinose hydrolyzing enzyme, EC 3.2.1.26
   H2O + Raffinose => D-Fructose + Melibiose  (cytosol)
   Genes: P767_RS16815
   MetaNetX MNXR84097

2. a-galactosidase (melibiose), EC 3.2.1.22
   H2O + Melibiose => D-Galactose + D-glucose  (cytosol)
   MetaNetX MNXR93706

3. sucrose hydrolyzing enzyme, EC 3.2.1.26
   H2O + Sucrose => D-Fructose + D-glucose  (cytosol)
   MetaNetX MNXR93687

Subsystem: Plant polysaccharide degradation